MapMan bin: Multi-process regulation > phosphatidylinositol and inositol phosphate system > biosynthesis > phosphatidylinositol kinase activities > phosphatidylinositol 3-phosphate 5-kinase (FAB1)
Species: Chenopodium quinoa
Database: MapMan bin assignment (PLAZA 5.0)
Identifier: 27.5.1.4.4
Parent bin: Multi-process regulation > phosphatidylinositol and inositol phosphate system > biosynthesis > phosphatidylinositol kinase activities

Genes assigned to this bin (8):
LOC110726708, LOC110694445, LOC110725298, LOC110714014, LOC110721846, LOC110688025, LOC110715979, AUR62041231
